AGORA2 Bacillus megaterium DSM319: CoA synthesis
Organism: Bacillus megaterium DSM319
12 reactions and 12 genes.

1. acyl-carrier protein synthase (ACPS1), EC 2.7.8.7
   apoprotein + CoA → acyl carrier protein + H+ + adenosine 3,5-bismonophosphate(4-)  (cytosol)
   Genes: g.2568.peg.908

2. ATP:Pantothenate 4-Phosphotransferase (r0578), EC 2.7.1.33
   ATP + pantetheine ⇌ ADP + H+ + Pantetheine 4-phosphate  (cytosol)
   Genes: 592022.4.65_9.peg

3. Phosphopantetheine Adenylyltransferase (Ec 2.7.7.3) (PTPAT)
   ATP + H+ + Pantetheine 4-phosphate → Dephospho-CoA + Diphosphate  (cytosol)
   Genes: 592022.4.4284_15.peg

4. Dephospho Coenzyme A Kinase (DPCOAK), EC 2.7.1.24
   ATP + Dephospho-CoA → ADP + CoA + H+  (cytosol)
   Genes: 592022.4.4745_12.peg

5. 2 dehydropantoate formaldehyde lyase 3 methyl 2 oxobutanoate forming (2DHPL)
   2-Dehydropantoate ⇌ 3-methyl-2-oxobutanoate + formaldehyde  (cytosol)
   Genes: g.2568.peg.1297

6. 3-methyl-2-oxobutanoate hydroxymethyltransferase (MOHMT), EC 2.1.2.11
   3-methyl-2-oxobutanoate + H2O + 5,10-Methylenetetrahydrofolate → 2-Dehydropantoate + 5,6,7,8-Tetrahydrofolate  (cytosol)
   Genes: 592022.4.1298.peg

7. 2-dehydropantoate 2-reductase (DPR), EC 1.1.1.169
   2-Dehydropantoate + H+ + NADPH → NADP+ + (R)-Pantoate  (cytosol)
   Genes: 592022.4.1906.peg or 592022.4.3587.peg or 592022.4.4271.peg

8. pantothenate synthase (PANTS), EC 6.3.2.1
   beta-alanine + ATP + (R)-Pantoate → AMP + H+ + (R)-Pantothenate + Diphosphate  (cytosol)
   Genes: 592022.4.1299.peg

9. Pantothenate Kinase (PNTK), EC 2.7.1.33
   ATP + (R)-Pantothenate → D-4-Phosphopantothenate + ADP + H+  (cytosol)
   Genes: 592022.4.65_9.peg

10. Phosphopantothenate-Cysteine Ligase (PPNCL3), EC 6.3.2.-, 6.3.2.5
   D-4-Phosphopantothenate + ATP + L-cysteine → N-((R)-4-Phosphopantothenoyl)-L-cysteine + AMP + H+ + Diphosphate  (cytosol)
   Genes: 592022.4.peg.4226

11. Phosphopantothenoylcysteine Decarboxylase (PPCDC), EC 4.1.1.36
   N-((R)-4-Phosphopantothenoyl)-L-cysteine + H+ → CO2 + Pantetheine 4-phosphate  (cytosol)
   Genes: 592022.4.4226.peg

12. (R)-4-Phosphopantothenate:L-Cysteine Ligase Ec:6.3.2.5 (r0671)
   D-4-Phosphopantothenate + CTP + L-cysteine → N-((R)-4-Phosphopantothenoyl)-L-cysteine + CMP + H+ + Diphosphate  (cytosol)
   Genes: 592022.4.4226.peg

Genes: g.2568.peg.1297, g.2568.peg.908, 592022.4.4745_12.peg, 592022.4.1906.peg, 592022.4.3587.peg, 592022.4.4271.peg, 592022.4.1298.peg, 592022.4.1299.peg, 592022.4.65_9.peg, 592022.4.4226.peg, 592022.4.peg.4226, 592022.4.4284_15.peg